Pathway: Methane metabolism - Methanimicrococcus stummii
KEGG pathway mees00680
Organism: Methanimicrococcus stummii (Prokaryotes > Archaea > Methanobacteriota > Methanimicrococcus)
Genes are placed on KEGG's reference pathway by orthology. The organism may not use every step.
Class: Metabolism > Energy metabolism

Methane is metabolized principally by methanotrophs and methanogens in the global carbon cycle. Methanotrophs consume methane as the only source of carbon, while methanogens produce methane as a metabolic byproduct. Methylotrophs, which are microorganisms that can obtain energy for growth by oxidizing one-carbon compounds, such as methanol and methane, are situated between methanotrophs and methanogens. Methanogens can obtain energy for growth by converting a limited number of substrates to methane under anaerobic conditions. Three types of methanogenic pathways are known: CO2 to methane, methanol to methane, and acetate to methane. Methanogens use 2-mercaptoethanesulfonate (CoM; coenzyme M) as the terminal methyl carrier in methanogenesis and have four enzymes for CoM biosynthesis. Coenzyme B-Coenzyme M heterodisulfide reductase (Hdr), requiring for the final reaction steps of methanogenic pathway, is divided into two types: cytoplasmic HdrABC in most methanogens and membrane-bound HdrED in Methanosarcina species. In methanotrophs and methyltrophs methane is oxidized to form formaldehyde, which is at the diverging point for further oxidation to CO2 for energy source and assimilation for biosynthesis. There are three pathways that convert formaldehyde to C2 or C3 compounds: serine pathway, ribulose monophosphate pathway, and xylulose monophosphate pathway. The first two pathways are found in prokaryotes and the third is found in yeast. As a special case of methylotrophs, various amines can be used as carbon sources in trimethylamine metabolism.

[Methanogenesis, acetate => methane (module M00357, complete in this genome)]
(1) Acetate <=> Acetyl phosphate. ATP + Acetate <=> ADP + Acetyl phosphate (R00315, EC 2.7.2.1). Catalysed by acetate kinase: ackA (MmiEs2_00490).
(2) Acetyl phosphate <=> Acetyl-CoA. Acetyl-CoA + Orthophosphate <=> CoA + Acetyl phosphate (R00230, EC 2.3.1.8). Catalysed by phosphate acetyltransferase: pta (MmiEs2_00480).
Alternative to steps 1-2: Acetate <=> Acetyl-CoA. ATP + Acetate + CoA <=> AMP + Diphosphate + Acetyl-CoA (R00235, EC 6.2.1.1). Catalysed by acetyl-CoA synthetase: acsA (MmiEs2_10550).
(3) Acetyl-CoA => 5-Methyl-5,6,7,8-tetrahydromethanopterin. Acetyl-CoA + 5,6,7,8-Tetrahydromethanopterin <=> CoA + 5-Methyl-5,6,7,8-tetrahydromethanopterin + CO (R09096). Catalysed by acetyl-CoA decarbonylase/synthase, CODH/ACS complex subunit beta: MmiEs2_08400; acetyl-CoA decarbonylase/synthase, CODH/ACS complex subunit delta: MmiEs2_08410; acetyl-CoA decarbonylase/synthase, CODH/ACS complex subunit gamma: acsC (MmiEs2_08420).
(4) 5-Methyl-5,6,7,8-tetrahydromethanopterin + Coenzyme M <=> 2-(Methylthio)ethanesulfonate. 5-Methyl-5,6,7,8-tetrahydromethanopterin + Coenzyme M + 2 Sodium cation(side 1) <=> 5,6,7,8-Tetrahydromethanopterin + 2-(Methylthio)ethanesulfonate + 2 Sodium cation(side 2) (R04347, EC 7.2.1.4). Catalysed by tetrahydromethanopterin S-methyltransferase subunit A: MmiEs2_15100; tetrahydromethanopterin S-methyltransferase subunit B: MmiEs2_15110; tetrahydromethanopterin S-methyltransferase subunit C: MmiEs2_15120; tetrahydromethanopterin S-methyltransferase subunit D: MmiEs2_15130; tetrahydromethanopterin S-methyltransferase subunit E: MmiEs2_15140; tetrahydromethanopterin S-methyltransferase subunit F: MmiEs2_15090; tetrahydromethanopterin S-methyltransferase subunit G: MmiEs2_15080; tetrahydromethanopterin S-methyltransferase subunit H: mtgA (MmiEs2_15070).
(5) 2-(Methylthio)ethanesulfonate + Coenzyme B => Methane + Coenzyme M 7-mercaptoheptanoylthreonine-phosphate heterodisulfide. Coenzyme B + 2-(Methylthio)ethanesulfonate <=> Coenzyme M 7-mercaptoheptanoylthreonine-phosphate heterodisulfide + Methane (R04541, EC 2.8.4.1). Catalysed by methyl-coenzyme M reductase alpha subunit: MmiEs2_15770; methyl-coenzyme M reductase beta subunit: MmiEs2_15730; methyl-coenzyme M reductase gamma subunit: MmiEs2_15760.
(6) Coenzyme M 7-mercaptoheptanoylthreonine-phosphate heterodisulfide => Coenzyme B + Coenzyme M. Coenzyme B + Coenzyme M + 2 Oxidized ferredoxin <=> Coenzyme M 7-mercaptoheptanoylthreonine-phosphate heterodisulfide + 2 Reduced ferredoxin + 2 H+ (R11931, EC 1.8.7.3). Catalysed by heterodisulfide reductase subunit A2: ndhI (MmiEs2_04330); heterodisulfide reductase subunit B2: sdhE (MmiEs2_04320); heterodisulfide reductase subunit C2: MmiEs2_04310. Alternatively: Coenzyme M 7-mercaptoheptanoylthreonine-phosphate heterodisulfide + Dihydromethanophenazine <=> Coenzyme B + Coenzyme M + Methanophenazine (R04540, EC 1.8.98.1). Catalysed by heterodisulfide reductase subunit D: fadF_1 (MmiEs2_03530); heterodisulfide reductase subunit E: MmiEs2_03520. Alternatively: Coenzyme B + Coenzyme M + 2 Coenzyme F420 + 2 Reduced ferredoxin + 2 H+ <=> Coenzyme M 7-mercaptoheptanoylthreonine-phosphate heterodisulfide + 2 Reduced coenzyme F420 + 2 Oxidized ferredoxin (R11928, EC 1.8.98.4). Catalysed by heterodisulfide reductase subunit A2: ndhI; heterodisulfide reductase subunit B2: sdhE; heterodisulfide reductase subunit C2: MmiEs2_04310. Alternatively: Coenzyme B + Coenzyme M + 2 Reduced ferredoxin + 2 H+ <=> Coenzyme M 7-mercaptoheptanoylthreonine-phosphate heterodisulfide + 2 Oxidized ferredoxin + 2 Hydrogen (R11943, EC 1.8.98.5). Catalysed by heterodisulfide reductase subunit A2: ndhI; heterodisulfide reductase subunit B2: sdhE; heterodisulfide reductase subunit C2: MmiEs2_04310; F420-non-reducing hydrogenase iron-sulfur subunit: MmiEs2_04340. Alternatively: Coenzyme B + Coenzyme M + 2 Reduced ferredoxin + 2 CO2 + 2 H+ <=> Coenzyme M 7-mercaptoheptanoylthreonine-phosphate heterodisulfide + 2 Oxidized ferredoxin + 2 Formate (R11944, EC 1.8.98.6). Catalysed by formate dehydrogenase (coenzyme F420) beta subunit: MmiEs2_04350; heterodisulfide reductase subunit A2: ndhI; heterodisulfide reductase subunit B2: sdhE; heterodisulfide reductase subunit C2: MmiEs2_04310; F420-non-reducing hydrogenase iron-sulfur subunit: MmiEs2_04340; formate dehydrogenase (coenzyme F420) alpha subunit: MmiEs2_04360.

[Methanogenesis, methylamine/dimethylamine/trimethylamine => methane (module M00563, complete in this genome)]
(1) Methylamine => 2-(Methylthio)ethanesulfonate. Methylamine + Coenzyme M <=> Ammonia + 2-(Methylthio)ethanesulfonate (R09998, EC 2.1.1.247, 2.1.1.248). Catalysed by [methyl-Co(III) methylamine-specific corrinoid protein]:coenzyme M methyltransferase: hemE_4 (MmiEs2_11940); methylamine---corrinoid protein Co-methyltransferase: MmiEs2_11900; monomethylamine corrinoid protein: metH_1 (MmiEs2_11920).
(2) New starting compound: Dimethylamine => 2-(Methylthio)ethanesulfonate. Dimethylamine + Coenzyme M <=> 2-(Methylthio)ethanesulfonate + Methylamine (R09999, EC 2.1.1.247). Catalysed by [methyl-Co(III) methylamine-specific corrinoid protein]:coenzyme M methyltransferase: hemE_4; dimethylamine corrinoid protein: metH_2 (MmiEs2_13250), metH_4 (MmiEs2_13310).
(3) New starting compound: Trimethylamine => 2-(Methylthio)ethanesulfonate. Trimethylamine + Coenzyme M <=> 2-(Methylthio)ethanesulfonate + Dimethylamine (R09124, EC 2.1.1.247). Catalysed by [methyl-Co(III) methylamine-specific corrinoid protein]:coenzyme M methyltransferase: hemE_4; trimethylamine corrinoid protein: metH_3 (MmiEs2_13300), metH_5 (MmiEs2_13360).
(4) 2-(Methylthio)ethanesulfonate + Coenzyme B => Methane + Coenzyme M 7-mercaptoheptanoylthreonine-phosphate heterodisulfide. Reaction R04541 (MmiEs2_15770, MmiEs2_15730, MmiEs2_15760), as in step 5 of module M00357.
(5) Coenzyme M 7-mercaptoheptanoylthreonine-phosphate heterodisulfide => Coenzyme B. Reaction R11931 (ndhI, sdhE, MmiEs2_04310), as in step 6 of module M00357. Alternatively: Reaction R04540 (fadF_1, MmiEs2_03520), as in step 6 of module M00357. Alternatively: Reaction R11928 (ndhI, sdhE, MmiEs2_04310), as in step 6 of module M00357. Alternatively: Reaction R11943 (ndhI, sdhE, MmiEs2_04310, MmiEs2_04340), as in step 6 of module M00357. Alternatively: Reaction R11944 (MmiEs2_04350, ndhI, sdhE, MmiEs2_04310, MmiEs2_04340, MmiEs2_04360), as in step 6 of module M00357.

[2-Oxocarboxylic acid chain extension, 2-oxoglutarate => 2-oxoadipate => 2-oxopimelate => 2-oxosuberate (module M00608, complete in this genome)]
(1) 2-Oxoglutarate + Acetyl-CoA => (R)-2-Hydroxybutane-1,2,4-tricarboxylate. Acetyl-CoA + H2O + 2-Oxoglutarate <=> (R)-2-Hydroxybutane-1,2,4-tricarboxylate + CoA (R00271, EC 2.3.3.14). Catalysed by methanogen homocitrate synthase: leuA_1 (MmiEs2_06200).
(2) (R)-2-Hydroxybutane-1,2,4-tricarboxylate => (Z)-But-1-ene-1,2,4-tricarboxylate. (R)-2-Hydroxybutane-1,2,4-tricarboxylate <=> (Z)-But-1-ene-1,2,4-tricarboxylate + H2O (R03444, EC 4.2.1.114). Catalysed by methanogen homoaconitase large subunit: leuC_1 (MmiEs2_06150); methanogen homoaconitase small subunit: dmdB_1 (MmiEs2_06120).
(3) (Z)-But-1-ene-1,2,4-tricarboxylate => Homoisocitrate. Homoisocitrate <=> (Z)-But-1-ene-1,2,4-tricarboxylate + H2O (R04371, EC 4.2.1.114). Catalysed by methanogen homoaconitase large subunit: leuC_1; methanogen homoaconitase small subunit: dmdB_1.
Alternative to steps 2-3: (R)-2-Hydroxybutane-1,2,4-tricarboxylate <=> Homoisocitrate (R09720, EC 4.2.1.114). Catalysed by methanogen homoaconitase large subunit: leuC_1; methanogen homoaconitase small subunit: dmdB_1.
(4) Homoisocitrate => 2-Oxoadipate. Homoisocitrate + NAD+ <=> 2-Oxoadipate + CO2 + NADH + H+ (R01934, EC 1.1.1.87). Catalysed by methanogen homoisocitrate dehydrogenase: hicd_2 (MmiEs2_06130).
(5) 2-Oxoadipate + Acetyl-CoA => (R)-(Homo)2-citrate. 2-Oxoadipate + Acetyl-CoA + H2O <=> (R)-(Homo)2-citrate + CoA (R08331, EC 2.3.3.-). Catalysed by methanogen homocitrate synthase: leuA_1.
(6) (R)-(Homo)2-citrate => cis-(Homo)2-aconitate. (R)-(Homo)2-citrate <=> cis-(Homo)2-aconitate + H2O (R10392, EC 4.2.1.114). Catalysed by methanogen homoaconitase large subunit: leuC_1; methanogen homoaconitase small subunit: dmdB_1.
(7) cis-(Homo)2-aconitate => (-)-threo-Iso(homo)2-citrate. cis-(Homo)2-aconitate + H2O <=> (-)-threo-Iso(homo)2-citrate (R10393, EC 4.2.1.114). Catalysed by methanogen homoaconitase large subunit: leuC_1; methanogen homoaconitase small subunit: dmdB_1.
Alternative to steps 6-7: (R)-(Homo)2-citrate <=> (-)-threo-Iso(homo)2-citrate (R10391, EC 4.2.1.114). Catalysed by methanogen homoaconitase large subunit: leuC_1; methanogen homoaconitase small subunit: dmdB_1.
(8) (-)-threo-Iso(homo)2-citrate => 2-Oxopimelate. (-)-threo-Iso(homo)2-citrate + NAD+ <=> 2-Oxopimelate + CO2 + NADH + H+ (R08214, EC 1.1.1.-). Catalysed by methanogen homoisocitrate dehydrogenase: hicd_2.
(9) 2-Oxopimelate + Acetyl-CoA => (R)-(Homo)3-citrate. 2-Oxopimelate + Acetyl-CoA + H2O <=> (R)-(Homo)3-citrate + CoA (R08332, EC 2.3.3.-). Catalysed by methanogen homocitrate synthase: leuA_1.
(10) (R)-(Homo)3-citrate => cis-(Homo)3-aconitate. (R)-(Homo)3-citrate <=> cis-(Homo)3-aconitate + H2O (R10395, EC 4.2.1.114). Catalysed by methanogen homoaconitase large subunit: leuC_1; methanogen homoaconitase small subunit: dmdB_1.
(11) cis-(Homo)3-aconitate => (-)-threo-Iso(homo)3-citrate. cis-(Homo)3-aconitate + H2O <=> (-)-threo-Iso(homo)3-citrate (R10396, EC 4.2.1.114). Catalysed by methanogen homoaconitase large subunit: leuC_1; methanogen homoaconitase small subunit: dmdB_1.
Alternative to steps 10-11: (R)-(Homo)3-citrate <=> (-)-threo-Iso(homo)3-citrate (R10394, EC 4.2.1.114). Catalysed by methanogen homoaconitase large subunit: leuC_1; methanogen homoaconitase small subunit: dmdB_1.
(12) (-)-threo-Iso(homo)3-citrate => 2-Oxosuberate. (-)-threo-Iso(homo)3-citrate + NAD+ <=> 2-Oxosuberate + CO2 + NADH + H+ (R08215, EC 1.1.1.-). Catalysed by methanogen homoisocitrate dehydrogenase: hicd_2.

[F420 biosynthesis, archaea (module M00378, complete in this genome)]
(1) 5-Amino-6-(1-D-ribitylamino)uracil => 5-Amino-5-(4-hydroxybenzyl)-6-(D-ribitylimino)-5,6-dihydrouracil. 5-Amino-6-(1-D-ribitylamino)uracil + L-Tyrosine + S-Adenosyl-L-methionine <=> 5-Amino-5-(4-hydroxybenzyl)-6-(D-ribitylimino)-5,6-dihydrouracil + Iminoglycine + L-Methionine + 5'-Deoxyadenosine (R12161, EC 2.5.1.147). Catalysed by 5-amino-6-(D-ribitylamino)uracil---L-tyrosine 4-hydroxyphenyl transferase: fbiC_1 (MmiEs2_00700).
(2) 5-Amino-5-(4-hydroxybenzyl)-6-(D-ribitylimino)-5,6-dihydrouracil => 7,8-Didemethyl-8-hydroxy-5-deazariboflavin. 5-Amino-5-(4-hydroxybenzyl)-6-(D-ribitylimino)-5,6-dihydrouracil + S-Adenosyl-L-methionine <=> 7,8-Didemethyl-8-hydroxy-5-deazariboflavin + Ammonia + L-Methionine + 5'-Deoxyadenosine (R12162, EC 4.3.1.32). Catalysed by 7,8-didemethyl-8-hydroxy-5-deazariboflavin synthase: fbiC_2 (MmiEs2_08840).
(3) New starting compound: (2S)-2-Phospholactate => (2S)-Lactyl-2-diphospho-5'-guanosine. (2S)-2-Phospholactate + GTP <=> (2S)-Lactyl-2-diphospho-5'-guanosine + Diphosphate (R09397, EC 2.7.7.68). Catalysed by 2-phospho-L-lactate/phosphoenolpyruvate guanylyltransferase: fbiD (MmiEs2_09190).
(4) (2S)-Lactyl-2-diphospho-5'-guanosine + 7,8-Didemethyl-8-hydroxy-5-deazariboflavin => Coenzyme F420-0. 7,8-Didemethyl-8-hydroxy-5-deazariboflavin + (2S)-Lactyl-2-diphospho-5'-guanosine <=> Coenzyme F420-0 + GMP (R09398, EC 2.7.8.28). Catalysed by LPPG:FO 2-phospho-L-lactate transferase: fbiA (MmiEs2_00720).
(5) Coenzyme F420-0 => Coenzyme F420-1. Coenzyme F420-0 + GTP + L-Glutamate <=> Coenzyme F420-1 + GDP + Orthophosphate (R09399, EC 6.3.2.31). Catalysed by coenzyme F420-0:L-glutamate ligase / coenzyme F420-1:gamma-L-glutamate ligase: fbiB_2 (MmiEs2_14490).
(6) Coenzyme F420-1 => Coenzyme F420. Coenzyme F420-1 + GTP + L-Glutamate <=> Coenzyme F420 + GDP + Orthophosphate (R09400, EC 6.3.2.34). Catalysed by coenzyme F420-0:L-glutamate ligase / coenzyme F420-1:gamma-L-glutamate ligase: fbiB_2.

[Methanogenesis, CO2 => methane (module M00567, partly present)]
(1) CO2 => Formylmethanofuran. Formylmethanofuran + 2 Oxidized ferredoxin + H2O <=> Methanofuran + 2 Reduced ferredoxin + CO2 + 2 H+ (R03015, EC 1.2.7.12). Catalysed by formylmethanofuran dehydrogenase subunit E: MmiEs2_14820.
(2) Formylmethanofuran => 5-Formyl-5,6,7,8-tetrahydromethanopterin. Reaction R03390. No gene is listed for this step.
(3) 5-Formyl-5,6,7,8-tetrahydromethanopterin <=> 5,10-Methenyltetrahydromethanopterin. Reaction R03464. No gene is listed for this step.
(4) 5,10-Methenyltetrahydromethanopterin => 5,10-Methylenetetrahydromethanopterin. Reaction R04456 or R04455. No gene is listed for this step.
(5) 5,10-Methylenetetrahydromethanopterin => 5-Methyl-5,6,7,8-tetrahydromethanopterin. 5,10-Methylenetetrahydromethanopterin + Reduced coenzyme F420 <=> 5-Methyl-5,6,7,8-tetrahydromethanopterin + Coenzyme F420 (R04464, EC 1.5.98.2). Catalysed by 5,10-methylenetetrahydromethanopterin reductase: fgd1 (MmiEs2_08170).
(6) 5-Methyl-5,6,7,8-tetrahydromethanopterin + Coenzyme M <=> 2-(Methylthio)ethanesulfonate. Reaction R04347 (MmiEs2_15100, MmiEs2_15110, MmiEs2_15120, MmiEs2_15130, MmiEs2_15140, MmiEs2_15090, MmiEs2_15080, mtgA), as in step 4 of module M00357.
(7) 2-(Methylthio)ethanesulfonate + Coenzyme B => Methane + Coenzyme M 7-mercaptoheptanoylthreonine-phosphate heterodisulfide. Reaction R04541 (MmiEs2_15770, MmiEs2_15730, MmiEs2_15760), as in step 5 of module M00357.
(8) Coenzyme M 7-mercaptoheptanoylthreonine-phosphate heterodisulfide => Coenzyme B + Coenzyme M. Reaction R11931 (ndhI, sdhE, MmiEs2_04310), as in step 6 of module M00357. Alternatively: Reaction R04540 (fadF_1, MmiEs2_03520), as in step 6 of module M00357. Alternatively: Reaction R11928 (ndhI, sdhE, MmiEs2_04310), as in step 6 of module M00357. Alternatively: Reaction R11943 (ndhI, sdhE, MmiEs2_04310, MmiEs2_04340), as in step 6 of module M00357. Alternatively: Reaction R11944 (MmiEs2_04350, ndhI, sdhE, MmiEs2_04310, MmiEs2_04340, MmiEs2_04360), as in step 6 of module M00357.

[Serine biosynthesis, glycerate-3P => serine (module M00020, partly present)]
(1) 3-Phospho-D-glycerate => 3-Phosphonooxypyruvate. 3-Phospho-D-glycerate + NAD+ <=> 3-Phosphonooxypyruvate + NADH + H+ (R01513, EC 1.1.1.95). Catalysed by D-3-phosphoglycerate dehydrogenase / 2-oxoglutarate reductase: serA (MmiEs2_01780).
(2) 3-Phosphonooxypyruvate => O-Phospho-L-serine. Reaction R04173. No gene is listed for this step.
(3) O-Phospho-L-serine => L-Serine. O-Phospho-L-serine + H2O <=> L-Serine + Orthophosphate (R00582, EC 3.1.3.3). Catalysed by phosphoserine phosphatase: serB (MmiEs2_01690).

[Further reactions]
Glycine => L-Serine. 5,10-Methylenetetrahydrofolate + Glycine + H2O <=> Tetrahydrofolate + L-Serine (R00945, EC 2.1.2.1). Catalysed by glycine hydroxymethyltransferase: glyA (MmiEs2_10240).
2-Phospho-D-glycerate <=> Phosphoenolpyruvate. 2-Phospho-D-glycerate <=> Phosphoenolpyruvate + H2O (R00658, EC 4.2.1.11). Catalysed by enolase 1/2/3: eno (MmiEs2_06020).
L-Tyrosine => Tyramine. L-Tyrosine <=> Tyramine + CO2 (R00736, EC 4.1.1.25). Catalysed by tyrosine decarboxylase / aspartate 1-decarboxylase: hdc (MmiEs2_14580).
3-Sulfopyruvate => Sulfoacetaldehyde. 3-Sulfopyruvate <=> Sulfoacetaldehyde + CO2 (R05774, EC 4.1.1.79). Catalysed by sulfopyruvate decarboxylase: MmiEs2_02290.
Sulfoacetaldehyde => Coenzyme M. [Protein]-S-sulfanyl-L-cysteine + Sulfoacetaldehyde + 4 Reduced ferredoxin + 4 H+ <=> [Protein]-L-cysteine + Coenzyme M + 4 Oxidized ferredoxin (R09153, EC 2.8.1.17). Catalysed by sulfoacetaldehyde sulfurtransferase: MmiEs2_02270.
Glycerone phosphate <=> D-Fructose 1,6-bisphosphate. D-Fructose 1,6-bisphosphate <=> Glycerone phosphate + D-Glyceraldehyde 3-phosphate (R01068, EC 4.1.2.13). Catalysed by fructose-bisphosphate aldolase / 6-deoxy-5-ketofructose 1-phosphate synthase: fbaB (MmiEs2_09970); fructose-bisphosphate aldolase / 2-amino-3,7-dideoxy-D-threo-hept-6-ulosonate synthase: griI (MmiEs2_14760).
D-Fructose 1,6-bisphosphate => D-Fructose 6-phosphate. D-Fructose 1,6-bisphosphate + H2O <=> D-Fructose 6-phosphate + Orthophosphate (R00762, EC 3.1.3.11). Catalysed by fructose-1,6-bisphosphatase II: glpX (MmiEs2_16410).
D-Ribulose 5-phosphate + Formaldehyde <=> D-arabino-Hex-3-ulose 6-phosphate (R05338, EC 4.1.2.43). Catalysed by bifunctional enzyme Fae/Hps: ulaD (MmiEs2_13960); 3-hexulose-6-phosphate synthase / 6-phospho-3-hexuloisomerase: rraA (MmiEs2_03010).
D-arabino-Hex-3-ulose 6-phosphate <=> D-Fructose 6-phosphate (R05339, EC 5.3.1.27). Catalysed by 6-phospho-3-hexuloisomerase: hxlB (MmiEs2_06360); 3-hexulose-6-phosphate synthase / 6-phospho-3-hexuloisomerase: rraA.
Methanol => 2-(Methylthio)ethanesulfonate. Methanol + Coenzyme M <=> 2-(Methylthio)ethanesulfonate + H2O (R09098, EC 2.1.1.246, 2.1.1.90). Catalysed by methanol---5-hydroxybenzimidazolylcobamide Co-methyltransferase: MmiEs2_14110, MmiEs2_14160; [methyl-Co(III) methanol/glycine betaine-specific corrinoid protein]:coenzyme M methyltransferase: hemE_2 (MmiEs2_08220), hemE_5 (MmiEs2_14070); methanol corrinoid protein: MmiEs2_14120, MmiEs2_14170.
CO => Acetyl-CoA. Acetyl-CoA + Tetrahydrosarcinapterin <=> CoA + 5-Methyl-H4SPT + CO (R10219). Catalysed by acetyl-CoA decarbonylase/synthase, CODH/ACS complex subunit beta: MmiEs2_08400; acetyl-CoA decarbonylase/synthase, CODH/ACS complex subunit delta: MmiEs2_08410; acetyl-CoA decarbonylase/synthase, CODH/ACS complex subunit gamma: acsC.
L-Serine => 5,10-Methylenetetrahydromethanopterin. L-Serine + 5,6,7,8-Tetrahydromethanopterin <=> 5,10-Methylenetetrahydromethanopterin + Glycine + H2O (R09099, EC 2.1.2.1). Catalysed by glycine hydroxymethyltransferase: glyA.
2-Phospho-D-glycerate <=> 3-Phospho-D-glycerate (R01518, EC 5.4.2.12). Catalysed by 2,3-bisphosphoglycerate-independent phosphoglycerate mutase: gpmI (MmiEs2_12960); 2,3-bisphosphoglycerate-independent phosphoglycerate mutase: apgM (MmiEs2_12030).
Phosphoenolpyruvate => Enolpyruvoyl-2-diphospho-5'-guanosine. Phosphoenolpyruvate + GTP <=> Enolpyruvoyl-2-diphospho-5'-guanosine + Diphosphate (R12646, EC 2.7.7.105). Catalysed by 2-phospho-L-lactate/phosphoenolpyruvate guanylyltransferase: fbiD.
Enolpyruvoyl-2-diphospho-5'-guanosine + 7,8-Didemethyl-8-hydroxy-5-deazariboflavin => Dehydro coenzyme F420-0. Enolpyruvoyl-2-diphospho-5'-guanosine + 7,8-Didemethyl-8-hydroxy-5-deazariboflavin <=> GMP + Dehydro coenzyme F420-0 (R12648, EC 2.7.8.28). Catalysed by LPPG:FO 2-phospho-L-lactate transferase: fbiA.
Formate => CO2. Formate + Coenzyme F420 <=> CO2 + Reduced coenzyme F420 (R10797, EC 1.17.98.3). Catalysed by formate dehydrogenase (coenzyme F420) beta subunit: MmiEs2_04350; formate dehydrogenase (coenzyme F420) alpha subunit: MmiEs2_04360.
Formylmethanofuran => Formate. Formylmethanofuran + H2O <=> Formate + Methanofuran (R08060, EC 1.2.7.12). Catalysed by formylmethanofuran dehydrogenase subunit E: MmiEs2_14820.
Links Coenzyme M + 5-Methyl-H4SPT and 2-(Methylthio)ethanesulfonate + Tetrahydrosarcinapterin. 5-Methyl-H4SPT + Coenzyme M + 2 Sodium cation(side 1) <=> Tetrahydrosarcinapterin + 2-(Methylthio)ethanesulfonate + 2 Sodium cation(side 2) (R12291, EC 7.2.1.4). Catalysed by tetrahydromethanopterin S-methyltransferase subunit A: MmiEs2_15100; tetrahydromethanopterin S-methyltransferase subunit B: MmiEs2_15110; tetrahydromethanopterin S-methyltransferase subunit C: MmiEs2_15120; tetrahydromethanopterin S-methyltransferase subunit D: MmiEs2_15130; tetrahydromethanopterin S-methyltransferase subunit E: MmiEs2_15140; tetrahydromethanopterin S-methyltransferase subunit F: MmiEs2_15090; tetrahydromethanopterin S-methyltransferase subunit G: MmiEs2_15080; tetrahydromethanopterin S-methyltransferase subunit H: mtgA.
Acetyl-CoA => Pyruvate. 2 Reduced ferredoxin + Acetyl-CoA + CO2 + 2 H+ <=> 2 Oxidized ferredoxin + Pyruvate + CoA (R01196, EC 1.2.7.1). Catalysed by pyruvate ferredoxin oxidoreductase alpha subunit: padG (MmiEs2_15270); pyruvate ferredoxin oxidoreductase beta subunit: MmiEs2_15260; pyruvate ferredoxin oxidoreductase delta subunit: porD (MmiEs2_15280); pyruvate ferredoxin oxidoreductase gamma subunit: padE (MmiEs2_15290).
Coenzyme F420 => Reduced coenzyme F420. Coenzyme F420 + Hydrogen <=> Reduced coenzyme F420 (R03025, EC 1.12.98.1). Catalysed by coenzyme F420 hydrogenase subunit alpha: hoxH (MmiEs2_08930); coenzyme F420 hydrogenase subunit beta: MmiEs2_08900; coenzyme F420 hydrogenase subunit delta: hycI (MmiEs2_08920); coenzyme F420 hydrogenase subunit gamma: rsxB_3 (MmiEs2_08910).
5,6,7,8-Tetrahydromethanopterin + Formaldehyde => 5,10-Methylenetetrahydromethanopterin. 5,6,7,8-Tetrahydromethanopterin + Formaldehyde <=> 5,10-Methylenetetrahydromethanopterin + H2O (R08058, EC 4.2.1.147). Catalysed by bifunctional enzyme Fae/Hps: ulaD.

[Other genes on the map]
yejF (MmiEs2_00160): putative ABC transporter ATP-binding protein YejF [K00400]
btuD_7 (MmiEs2_12950): Vitamin B12 import ATP-binding protein BtuD [K00400]
MmiEs2_15740: hypothetical protein [K03422]
MmiEs2_15750: hypothetical protein [K03421]

[Compounds on the reference map, across all species]
CO2; Pyruvate; Acetyl-CoA; Acetate; Oxaloacetate; Glycine; Glyoxylate; Formate; L-Serine; Formaldehyde; Phosphoenolpyruvate; L-Tyrosine; D-Fructose 6-phosphate; Tetrahydrofolate; Glycerone phosphate; D-Glyceraldehyde 3-phosphate; Methanol; 5,10-Methylenetetrahydrofolate; (S)-Malate; Hydroxypyruvate; Glycerone; 3-Phospho-D-glycerate; D-Ribulose 5-phosphate; Methylamine; Acetyl phosphate; D-Xylulose 5-phosphate; CO; D-Glycerate; 2-Oxoadipate; D-Fructose 1,6-bisphosphate; Tyramine; Dimethylamine; Trimethylamine; Sulfoacetaldehyde; 2-Phospho-D-glycerate; Methanofuran; Coenzyme F420; Formylmethanofuran; O-Phospho-L-serine; S-Formylglutathione; N-Methyl-L-glutamate; Reduced coenzyme F420; Trimethylamine N-oxide; 5,6,7,8-Tetrahydromethanopterin; 5-Formyl-5,6,7,8-tetrahydromethanopterin; Methane; 3-Phosphonooxypyruvate; Coenzyme M; 2-(Methylthio)ethanesulfonate; 5,10-Methenyltetrahydromethanopterin; L-Malyl-CoA; 5,10-Methylenetetrahydromethanopterin; 5-Methyl-5,6,7,8-tetrahydromethanopterin; Coenzyme B; 5-Amino-6-(1-D-ribitylamino)uracil; Coenzyme M 7-mercaptoheptanoylthreonine-phosphate heterodisulfide; 3-Sulfopyruvate; D-arabino-Hex-3-ulose 6-phosphate; (2R)-O-Phospho-3-sulfolactate; (2R)-3-Sulfolactate; S-(Hydroxymethyl)glutathione; (R)-(Homo)2-citrate; 2-Oxopimelate; 2-Oxosuberate; 7-Oxoheptanoic acid; 7-Mercaptoheptanoic acid; 7-Mercaptoheptanoylthreonine; (-)-threo-Iso(homo)2-citrate; (R)-(Homo)3-citrate; (-)-threo-Iso(homo)3-citrate; 5-Methyl-H4SPT; Tetrahydrosarcinapterin; Coenzyme F420-3; Coenzyme F420-1; Coenzyme F420-0; 7,8-Didemethyl-8-hydroxy-5-deazariboflavin; (2S)-Lactyl-2-diphospho-5'-guanosine; (2S)-2-Phospholactate; cis-(Homo)2-aconitate; cis-(Homo)3-aconitate; gamma-Glutamyltyramine; (5-Formylfuran-3-yl)methyl phosphate; [5-(Aminomethyl)furan-3-yl]methyl phosphate; [5-(Aminomethyl)furan-3-yl]methyl diphosphate; (4-{4-[2-(gamma-L-Glutamylamino)ethyl]phenoxymethyl}furan-2-yl)methanamine; 5-Amino-5-(4-hydroxybenzyl)-6-(D-ribitylimino)-5,6-dihydrouracil; Dehydro coenzyme F420-0; Enolpyruvoyl-2-diphospho-5'-guanosine

[Modules complete in this genome]
Methanogenesis, methanol => methane (M00356)
Methanogenesis, acetate => methane (M00357)
F420 biosynthesis, archaea (M00378)
Methanogenesis, methylamine/dimethylamine/trimethylamine => methane (M00563)
2-Oxocarboxylic acid chain extension, 2-oxoglutarate => 2-oxoadipate => 2-oxopimelate => 2-oxosuberate (M00608)

[Related pathways]
Glycolysis / Gluconeogenesis; Pentose phosphate pathway; Glycine, serine and threonine metabolism; Lysine biosynthesis; Glyoxylate and dicarboxylate metabolism; Other carbon fixation pathways; Riboflavin metabolism; Folate biosynthesis; Nitrogen metabolism; Sulfur metabolism
